Organism: Mangrovibacter phragmitis. Proteins placed by automatic annotation (unreviewed entries).

Member: glutathione gamma-glutamate hydrolase (EC 3.4.19.13); gamma-glutamyltransferase (EC 2.3.2.2). Genes: A9B99_13895 (A0A1B7KZ94)
  glutathione + H2O = L-cysteinylglycine + L-glutamate [RHEA:28807]
  an N-terminal (5-L-glutamyl)-[peptide] + an alpha-amino acid = 5-L-glutamyl amino acid + an N-terminal L-alpha-aminoacyl-[peptide] [RHEA:23904]
  an S-substituted glutathione + H2O = an S-substituted L-cysteinylglycine + L-glutamate [RHEA:59468]

Pathway: glutathione metabolism (sulfur metabolism) in Mangrovibacter phragmitis.
